# beta-Lactam resistance - Corynebacterium kefirresidentii
KEGG pathway ckf01501
Organism: Corynebacterium kefirresidentii (Prokaryotes > Bacteria > Actinomycetota > Corynebacterium)
Derived from the reference map by orthology, which does not show that the pathway is active here.
Class: Human Diseases > Drug resistance: antimicrobial

Interactions and regulation (reference wiring, genes placed by orthology):
- Key: -> activation, -| inhibition, => induced expression, =| repressed expression, --- binding, -+- dissociation, ..> indirect effect, -/- lost interaction, ... state change.
- beta-Lactam antibiotics -| I6I12_04690 [ftsI]

Genes:
- I6I12_01955: glycoside hydrolase family 3 protein [K01207; EC 3.2.1.52]
- I6I12_04690: penicillin-binding protein 2 [K03587; EC 3.4.16.4]
